Nitrate reduction (assimilation) in Paralcaligenes ureilyticus

Class: Nitrogen metabolism. Proteins placed by automatic annotation (unreviewed entries).

Other members. Genes: EDC26_11351 (A0A4R3LU68)
